Thiamine diphosphate biosynthesis in Echinicola strongylocentroti

Class: Cofactor biosynthesis. Proteins placed by automatic annotation (unreviewed entries).

Sub-pathway: 4-methyl-5-(2-phosphoethyl)-thiazole from 5-(2-hydroxyethyl)-4-methylthiazole
Step 1 of 1: hydroxyethylthiazole kinase (EC 2.7.1.50). Genes: thiM (DN752_07635, A0A2Z4IPU0)
  5-(2-hydroxyethyl)-4-methylthiazole + ATP = 4-methyl-5-(2-phosphooxyethyl)-thiazole + ADP + H(+) [RHEA:24212]

Sub-pathway: thiamine phosphate from 4-amino-2-methyl-5-diphosphomethylpyrimidine and 4-methyl-5-(2-phosphoethyl)-thiazole
Step 1 of 1: thiamine phosphate synthase (EC 2.5.1.3). Genes: thiE (DN752_07630, A0A2Z4IGG3)
  4-methyl-5-(2-phosphooxyethyl)-thiazole + 4-amino-2-methyl-5-(diphosphooxymethyl)pyrimidine + H(+) = thiamine phosphate + diphosphate [RHEA:22328]
  2-[(2R,5Z)-2-carboxy-4-methylthiazol-5(2H)-ylidene]ethyl phosphate + 4-amino-2-methyl-5-(diphosphooxymethyl)pyrimidine + 2 H(+) = thiamine phosphate + CO2 + diphosphate [RHEA:47844]
  2-(2-carboxy-4-methylthiazol-5-yl)ethyl phosphate + 4-amino-2-methyl-5-(diphosphooxymethyl)pyrimidine + 2 H(+) = thiamine phosphate + CO2 + diphosphate [RHEA:47848]
Step 1 of 1: thiamine phosphate synthase (EC 2.5.1.3). Genes: thiE (DN752_00175, A0A2Z4IPC4)
  2-[(2R,5Z)-2-carboxy-4-methylthiazol-5(2H)-ylidene]ethyl phosphate + 4-amino-2-methyl-5-(diphosphooxymethyl)pyrimidine + 2 H(+) = thiamine phosphate + CO2 + diphosphate [RHEA:47844]
  2-(2-carboxy-4-methylthiazol-5-yl)ethyl phosphate + 4-amino-2-methyl-5-(diphosphooxymethyl)pyrimidine + 2 H(+) = thiamine phosphate + CO2 + diphosphate [RHEA:47848]
  4-methyl-5-(2-phosphooxyethyl)-thiazole + 4-amino-2-methyl-5-(diphosphooxymethyl)pyrimidine + H(+) = thiamine phosphate + diphosphate [RHEA:22328]

Sub-pathway: thiamine diphosphate from thiamine phosphate
Step 1 of 1: thiamine-phosphate kinase (EC 2.7.4.16). Genes: thiL (DN752_06995, A0A2Z4IFZ3)
  thiamine phosphate + ATP = thiamine diphosphate + ADP [RHEA:15913]

Not placed at a step:
Member: phosphomethylpyrimidine synthase (EC 4.1.99.17). Genes: thiC (DN752_00165, A0A2Z4ICJ6)
  5-amino-1-(5-phospho-beta-D-ribosyl)imidazole + S-adenosyl-L-methionine = 4-amino-2-methyl-5-(phosphooxymethyl)pyrimidine + CO + 5'-deoxyadenosine + formate + L-methionine + 3 H(+) [RHEA:24840]
Member: thiazole synthase (EC 2.8.1.10). Genes: thiG (DN752_00180, A0A2Z4IE15)
  [ThiS sulfur-carrier protein]-C-terminal-Gly-aminoethanethioate + 2-iminoacetate + 1-deoxy-D-xylulose 5-phosphate = [ThiS sulfur-carrier protein]-C-terminal Gly-Gly + 2-[(2R,5Z)-2-carboxy-4-methylthiazol-5(2H)-ylidene]ethyl phosphate + 2 H2O + H(+) [RHEA:26297]
Member: aminopyrimidine aminohydrolase (EC 3.5.99.2). Genes: tenA (DN752_07620, A0A2Z4IHV8)
  4-amino-5-aminomethyl-2-methylpyrimidine + H2O = 4-amino-5-hydroxymethyl-2-methylpyrimidine + NH4(+) [RHEA:31799]
  thiamine + H2O = 5-(2-hydroxyethyl)-4-methylthiazole + 4-amino-5-hydroxymethyl-2-methylpyrimidine + H(+) [RHEA:17509]
